Secondary metabolism > terpenoids > isoprenyl diphosphate biosynthesis > geranyl diphosphate synthase complex
Hordeum vulgare, MapMan bin assignment (PLAZA 5.0)

Identifier: 9.1.3.1
Parent bin: Secondary metabolism > terpenoids > isoprenyl diphosphate biosynthesis
Child terms with annotated genes: Secondary metabolism > terpenoids > isoprenyl diphosphate biosynthesis > geranyl diphosphate synthase complex > regulatory subunit SSU/IDS12 (1)

Secondary metabolism > terpenoids > isoprenyl diphosphate biosynthesis > geranyl diphosphate synthase complex > regulatory subunit SSU/IDS12 (1):
Horvu_MOREX_6H01G383600
